# [Clostridium] scindens S076

Carbohydrate-active enzymes of this genome, by CAZy family (locus or protein name [GenBank protein]).
Taxonomy ID: 29347
Lineage: cellular organisms; Bacteria; Bacillati; Bacillota; Clostridia; Lachnospirales; Lachnospiraceae; Lachnoclostridium; [Clostridium] scindens
Glycoside Hydrolases (GH) in 32 proteins; GlycosylTransferases (GT) in 32 proteins; Carbohydrate Esterases (CE) in 6 proteins; Carbohydrate-Binding Modules (CBM) in 10 proteins

GH2 (2): HCEICBPK_03459 (CbgA) [WPB34672.1]; HCEICBPK_00473 (LacZ) [WPB31737.1]
GH13 (1): HCEICBPK_02007 [WPB33236.1]
GH18 (1): HCEICBPK_00694 [WPB31955.1]
GH23 (2): HCEICBPK_01389 [WPB32629.1]; HCEICBPK_02024 [WPB33253.1]
GH25 (2): HCEICBPK_03489 [WPB34702.1]; HCEICBPK_03875 (LyC) [WPB35084.1]
GH25+CBM50 (1): HCEICBPK_02665 [WPB33892.1]
GH25+CBM50+CBM50 (1): HCEICBPK_00941 [WPB32189.1]
GH32 (3): HCEICBPK_00285 [WPB31549.1]; HCEICBPK_01005 (SacA) [WPB32252.1]; HCEICBPK_03641 (ScrB) [WPB34854.1]
GH43 (2): HCEICBPK_01002 [WPB32249.1]; HCEICBPK_00335 [WPB31599.1]
GH43+GH43 (1): HCEICBPK_01001 [WPB32248.1]
GH73 (1): HCEICBPK_00572 [WPB31835.1]
GH77 (2): HCEICBPK_01200 (Malq_1) [WPB32442.1]; HCEICBPK_03788 (Malq_2) [WPB34999.1]
GH112 (1): HCEICBPK_01088 (LnpA) [WPB32332.1]
GH123 (2): HCEICBPK_02596 [WPB33823.1]; HCEICBPK_04052 [WPB35251.1]
GH172 (1): HCEICBPK_00281 [WPB31545.1]
GH190 (2): HCEICBPK_02667 (fragment) [WPB33894.1]; HCEICBPK_02610 (fragment) [WPB33837.1]
GHnc (1): HCEICBPK_03528 [WPB34741.1]
GT2 (14): HCEICBPK_02796 (WbbD) (fragment) [WPB34020.1]; HCEICBPK_02795 (fragment) [WPB34019.1]; HCEICBPK_02117 (YfdH) [WPB33346.1]; HCEICBPK_02797 [WPB34021.1]; HCEICBPK_03520 [WPB34733.1]; HCEICBPK_03530 [WPB34743.1]; HCEICBPK_03950 [WPB35157.1]; HCEICBPK_03513 [WPB34726.1]; HCEICBPK_03508 [WPB34721.1]; HCEICBPK_03535 (ArnC) [WPB34748.1]; HCEICBPK_03521 [WPB34734.1]; HCEICBPK_03523 [WPB34736.1]; HCEICBPK_03536 [WPB34749.1]; HCEICBPK_03545 (YkoT) [WPB34758.1]
GT4 (4): HCEICBPK_02799 (Msha_1) [WPB34023.1]; HCEICBPK_03381 [WPB34596.1]; HCEICBPK_02801 (Msha_2) [WPB34025.1]; HCEICBPK_03532 [WPB34745.1]
GT4+GT4 (1): HCEICBPK_03522 (Msha_3) [WPB34735.1]
GT5 (1): HCEICBPK_03007 (GlgA) [WPB34230.1]
GT28 (2): HCEICBPK_00672 (MurG) [WPB31933.1]; HCEICBPK_02361 (UgtP) [WPB33588.1]
GT35 (2): HCEICBPK_02742 (Glgp_2) [WPB33966.1]; HCEICBPK_00709 (Glgp_1) [WPB31970.1]
GT51 (2): HCEICBPK_04081 (MtgA) [WPB35280.1]; HCEICBPK_03629 (MrcA) [WPB34842.1]
GT119 (4): HCEICBPK_03420 (Ftsw_1) [WPB34634.1]; HCEICBPK_02933 (Mrdb_3) [WPB34156.1]; HCEICBPK_03430 (Ftsw_2) [WPB34644.1]; HCEICBPK_03116 (RodA) [WPB34339.1]
GTnc (2): HCEICBPK_02160 [WPB33388.1]; HCEICBPK_03531 [WPB34744.1]
CE4 (5): HCEICBPK_01752 [WPB32986.1]; HCEICBPK_03361 [WPB34576.1]; HCEICBPK_02362 [WPB33589.1]; HCEICBPK_02763 [WPB33987.1]; HCEICBPK_03498 (PdaA) (fragment) [WPB34711.1]
CE9 (1): HCEICBPK_01992 (NagA) [WPB33221.1]
CBM34+GH13 (1): HCEICBPK_00980 (TvaI) [WPB32228.1]
CBM48+GH13 (4): HCEICBPK_03318 (Glgb_2) [WPB34533.1]; HCEICBPK_03326 (Glgx_2) [WPB34541.1]; HCEICBPK_00588 (Glgb_1) [WPB31851.1]; HCEICBPK_02714 (Glgx_1) [WPB33939.1]
CBM50 (2): HCEICBPK_01202 [WPB32444.1]; HCEICBPK_00996 [WPB32244.1]
CBM50+GH18 (1): HCEICBPK_02747 (SleL) [WPB33971.1]